Organism: Homo sapiens

Components:
MAGOHB (Protein mago nashi homolog 2, UniProt Q96A72)
PNN (Pinin, UniProt Q9H307)
EPB41L1 (Band 4.1-like protein 1, UniProt Q9H4G0)
VANGL2 (Vang-like protein 2, UniProt Q9ULK5)

hu.MAP: huMAP3_08082.1
Evidence: machine learning method evidence used in automatic assertion (ECO:0008004)

Complex: Predicted complex EPB41L1-MAGOHB-PNN-VANGL2
Complex Portal accession: CPX-22983